Organism: Miscanthus sinensis
Source: MapMan bin assignment (PLAZA 5.0)

Genes assigned to this bin (2):
- Misin19G174900
- Misin18G179300

MapMan bin: RNA biosynthesis > transcriptional regulation > Homeobox  transcription factor superfamily > transcription factor (PINTOX)
Identifier: 15.5.3.10
Parent bin: RNA biosynthesis > transcriptional regulation > Homeobox  transcription factor superfamily
